Galactose metabolism in Staphylococcus carnosus (strain TM300)
Subsystem of Path2Models BMID000000142002, a genome-scale metabolic model of Staphylococcus carnosus (strain TM300). It holds 21 reactions and 20 genes.
The model assigns no subsystems; reactions are grouped by the KEGG pathway of their KEGG reaction, so a group may be only a fragment of its pathway. Arrows are two-way because the pipeline did not curate directions.

1. alpha-D-Glucose 1-phosphate 1,6-phosphomutase (MNXR34277_i), EC 5.4.2.10, 5.4.2.2, 5.4.2.5, 5.4.2.6, 5.4.2.8
   alpha-D-glucose 6-phosphate(2-) ⇌ alpha-D-glucose 1-phosphate(2-)  (intracellular)
   Genes: Sca_0664

2. UTP:alpha-D-glucose-1-phosphate uridylyltransferase (MNXR37123_i), EC 2.7.7.9
   H(+) + diphosphate(3-) + UDP-D-glucose(2-) ⇌ H(+) + UTP (3-) + alpha-D-glucose 1-phosphate(2-)  (intracellular)
   Genes: Sca_2025 or Sca_2179 or Sca_2180

3. UDP-glucose:alpha-D-galactose-1-phosphate uridylyltransferase (MNXR56013_i), EC 2.7.7.12
   alpha-D-galactose 1-phosphate(2-) + UDP-D-glucose(2-) ⇌ alpha-D-glucose 1-phosphate(2-) + UDP-alpha-D-galactose  (intracellular)
   Genes: Sca_1769

4. UDP-glucose 4-epimerase (MNXR55998_i), EC 5.1.3.2
   UDP-D-glucose(2-) ⇌ UDP-alpha-D-galactose  (intracellular)
   Genes: Sca_1770 or Sca_2065

5. UTP:alpha-D-galactose-1-phosphate uridylyltransferase (MNXR55540_i), EC 2.7.7.10
   H(+) + diphosphate(3-) + UDP-alpha-D-galactose ⇌ H(+) + UTP (3-) + alpha-D-galactose 1-phosphate(2-)  (intracellular)
   Genes: Sca_1769

6. ATP:D-galactose 1-phosphotransferase (MNXR32659_i), EC 2.7.1.6
   H(+) + alpha-D-galactose 1-phosphate(2-) + ADP ⇌ ATP + D-galactopyranose  (intracellular)
   Genes: Sca_1771

7. Lactose galactohydrolase (MNXR35625_i), EC 3.2.1.108, 3.2.1.23
   H2O + lactose ⇌ D-galactopyranose + alpha-D-glucose  (intracellular)
   Genes: Sca_1965

8. ATP:alpha-D-glucose 6-phosphotransferase (MNXR14890_i), EC 2.7.1.1, 2.7.1.2
   H(+) + alpha-D-glucose 6-phosphate(2-) + ADP ⇌ ATP + alpha-D-glucose  (intracellular)
   Genes: Sca_1169

9. alpha-D-Glucose 6-phosphate phosphohydrolase (MNXR14892_i), EC 3.1.3.9
   H2O + alpha-D-glucose 6-phosphate(2-) ⇌ phosphate + alpha-D-glucose  (intracellular)
   Genes: Sca_1169

10. Galactan galactohydrolase (MNXR59222_i), EC 3.2.1.23
   H2O + galactan ⇌ galactan + D-galactopyranose  (intracellular)
   Genes: Sca_1965

11. UTP:D-Tagatose 6-phosphate 1-phosphotransferase (MNXR59464_i), EC 2.7.1.11
   2 H(+) + D-tagatose 1,6-bisphosphate + UDP ⇌ UTP (3-) + D-tagatofuranose 6-phosphate(2-)  (intracellular)
   Genes: Sca_1304 or Sca_0673

12. ATP:D-tagatose-6-phosphate 1-phosphotransferase (MNXR4173_i), EC 2.7.1.11, 2.7.1.144, 2.7.1.145, 2.7.1.56
   H(+) + D-tagatose 1,6-bisphosphate + ADP ⇌ ATP + D-tagatofuranose 6-phosphate(2-)  (intracellular)
   Genes: Sca_0673 or Sca_1304

13. CTP:D-Tagatose 6-phosphate 1-phosphotransferase (MNXR59463_i), EC 2.7.1.11
   2 H(+) + D-tagatose 1,6-bisphosphate + CDP ⇌ CTP(3-) + D-tagatofuranose 6-phosphate(2-)  (intracellular)
   Genes: Sca_1304 or Sca_0673

14. ITP:D-Tagatose 6-phosphate 1-phosphotransferase (MNXR59465_i), EC 2.7.1.11
   2 H(+) + D-tagatose 1,6-bisphosphate + IDP ⇌ ITP(3-) + D-tagatofuranose 6-phosphate(2-)  (intracellular)
   Genes: Sca_1304 or Sca_0673

15. D-Galactose 6-phosphate ketol-isomerase (MNXR55526_i), EC 5.3.1.26
   D-tagatofuranose 6-phosphate(2-) ⇌ D-galactose 6-phosphate  (intracellular)
   Genes: Sca_0674 or Sca_0675

16. Lactose 6-phosphate 6-phosphogalactohydrolase (MNXR59466_i), EC 3.2.1.85
   H2O + lactose 6-phosphate ⇌ beta-D-glucose + D-galactose 6-phosphate  (intracellular)
   Genes: Sca_0669

17. Protein-N(pai)-phosphohistidine:sugar N(pai)-phosphotransferase (MNXR16200_i), EC 2.7.1.69
   2 H(+) + galactitol 1-phosphate + Protein histidine ⇌ galactitol + Protein N(pi)-phospho-L-histidine  (intracellular)
   Genes: Sca_1696

18. Protein-N(pai)-phosphohistidine:sugar N(pai)-phosphotransferase (MNXR15663_i), EC 2.7.1.69
   2 H(+) + lactose 6-phosphate + Protein histidine ⇌ lactose + Protein N(pi)-phospho-L-histidine  (intracellular)
   Genes: Sca_0667 or Sca_0668

19. D-tagatose 1,6-bisphosphate D-glyceraldehyde-3-phosphate-lyase (glycerone-phosphate-forming) (MNXR5031_i), EC 4.1.2.40
   D-tagatose 1,6-bisphosphate ⇌ D-glyceraldehyde 3-phosphate + glycerone phosphate  (intracellular)
   Genes: Sca_0672

20. Stachyose fructohydrolase (MNXR59507_i), EC 3.2.1.26
   stachyose + H2O ⇌ beta-D-fructofuranose + manninotriose  (intracellular)
   Genes: Sca_1550

21. Raffinose fructohydrolase (MNXR55876_i), EC 3.2.1.26
   H2O + raffinose ⇌ melibiose + beta-D-fructofuranose  (intracellular)
   Genes: Sca_1550